# Cmtm4
Organism: Rattus norvegicus (translated from human by orthology)
Identifier: D4A110

Regulation collected from pathway and interaction resources:
1. A0A0G2JSI8 regulates transcription of Cmtm4 [HTRIdb; PMID 20610535]